Styrene degradation - Cupriavidus sp. USMAHM13
KEGG pathway ccup00643
Organism: Cupriavidus sp. USMAHM13 (Prokaryotes > Bacteria > Betaproteobacteria > Cupriavidus)
Derived from the reference map by orthology, which does not show that the pathway is active here.
Class: Metabolism > Xenobiotics biodegradation and metabolism

[Reactions]
Homogentisate => 4-Maleylacetoacetate. Homogentisate + Oxygen <=> 4-Maleylacetoacetate (R02519, EC 1.13.11.5). Catalysed by homogentisate 1,2-dioxygenase: BKK81_28625.
4-Maleylacetoacetate <=> 4-Fumarylacetoacetate (R03181, EC 5.2.1.2). Catalysed by maleylacetoacetate isomerase: BKK81_04190, BKK81_09160.
4-Fumarylacetoacetate => Fumarate + Acetoacetate. Acetoacetate + Fumarate <=> 4-Fumarylacetoacetate + H2O (R01364, EC 3.7.1.2). Catalysed by fumarylacetoacetase: BKK81_28630, BKK81_31920; fumarylacetoacetate (FAA) hydrolase: BKK81_03085.
Lactoyl-CoA => (S)-Lactate. Lactoyl-CoA + Acetate <=> (S)-Lactate + Acetyl-CoA (R05508, EC 2.8.3.1). Catalysed by propionate CoA-transferase: BKK81_25525, BKK81_15290.
Acrylonitrile => Acrylamide. Acrylamide <=> Acrylonitrile + H2O (R05379, EC 4.2.1.84). Catalysed by nitrile hydratase subunit alpha: BKK81_18935; nitrile hydratase subunit beta: BKK81_18940.
Acrylamide => Acrylic acid. Acrylic acid + Ammonia <=> Acrylamide + H2O (R05551, EC 3.5.1.4). Catalysed by amidase: BKK81_00005, BKK81_19055, BKK81_28165, BKK81_32725, BKK81_18370, BKK81_22815, BKK81_31630, BKK81_22980, BKK81_11570, BKK81_04500, BKK81_10075, BKK81_29485.
3-Vinylcatechol => 2-Hydroxy-6-oxoocta-2,4,7-trienoate. 3-Vinylcatechol + Oxygen <=> 2-Hydroxy-6-oxoocta-2,4,7-trienoate (R05404, EC 1.13.11.2). Catalysed by catechol 2,3-dioxygenase: BKK81_27080.
Phenylacetaldehyde => Phenylacetic acid. Phenylacetaldehyde + NAD+ + H2O <=> Phenylacetic acid + NADH + H+ (R02536, EC 1.2.1.39). Catalysed by phenylacetaldehyde dehydrogenase: BKK81_18970.
Phenylacetonitrile => 2-Phenylacetamide. Phenylacetonitrile + H2O <=> 2-Phenylacetamide (R07854, EC 4.2.1.84). Catalysed by nitrile hydratase subunit alpha: BKK81_18935; nitrile hydratase subunit beta: BKK81_18940.
2-Phenylacetamide => Phenylacetic acid. 2-Phenylacetamide + H2O <=> Phenylacetic acid + Ammonia (R02540, EC 3.5.1.4). Catalysed by amidase: BKK81_00005, BKK81_19055, BKK81_28165, BKK81_32725, BKK81_18370, BKK81_22815, BKK81_31630, BKK81_22980, BKK81_11570, BKK81_04500, BKK81_10075, BKK81_29485.
Phenylacetonitrile => Phenylacetic acid. Phenylacetonitrile + 2 H2O <=> Phenylacetic acid + Ammonia (R07855, EC 3.5.5.1). Catalysed by nitrilase: BKK81_25795.
